# beta-Alanine metabolism - Curtobacterium flaccumfaciens pv. flaccumfaciens P990
KEGG pathway cqf00410
Organism: Curtobacterium flaccumfaciens pv. flaccumfaciens P990 (Prokaryotes > Bacteria > Actinomycetota > Curtobacterium)
The steps and any description are KEGG's general ones. This genome's genes are matched to them by orthology.
Class: Metabolism > Metabolism of other amino acids

Reactions:
- Propanoyl-CoA <=> Propenoyl-CoA. Propanoyl-CoA + Oxygen <=> Propenoyl-CoA + Hydrogen peroxide (R12356, EC 1.3.3.6). Catalysed by acyl-CoA oxidase: GBG65_16040.
- 3-Oxopropanoate => Acetyl-CoA. 3-Oxopropanoate + CoA + NAD+ <=> Acetyl-CoA + CO2 + NADH + H+ (R00705, EC 1.2.1.18, 1.2.1.27). Catalysed by malonate-semialdehyde dehydrogenase (acetylating) / methylmalonate-semialdehyde dehydrogenase: GBG65_11260.
- 3-Oxopropanoate => Acetyl-CoA. 3-Oxopropanoate + CoA + NADP+ <=> Acetyl-CoA + CO2 + NADPH + H+ (R00706, EC 1.2.1.18). Catalysed by malonate-semialdehyde dehydrogenase (acetylating) / methylmalonate-semialdehyde dehydrogenase: GBG65_11260.
- beta-Alanine <=> 3-Oxopropanoate. beta-Alanine + 2-Oxoglutarate <=> 3-Oxopropanoate + L-Glutamate (R00908, EC 2.6.1.19). Catalysed by 4-aminobutyrate aminotransferase / (S)-3-amino-2-methylpropionate transaminase / 5-aminovalerate transaminase: gabT (GBG65_06910).
- 1,3-Diaminopropane => 3-Aminopropanal. 1,3-Diaminopropane + Oxygen + H2O <=> 3-Aminopropanal + Ammonia + Hydrogen peroxide (R03139, EC 1.4.3.21). Catalysed by primary-amine oxidase: GBG65_07125.
